A KEGG organism pathway
Organism: Yokenella regensburgei (Prokaryotes > Bacteria > Enterobacteria > Yokenella)
Genes are placed on KEGG's reference pathway by orthology. The organism may not use every step.

## Reaction sequence 1 (genes listed for only part of it)
1. D-Glucose 1-phosphate => dTDP-glucose. dTTP + D-Glucose 1-phosphate <=> Diphosphate + dTDP-glucose (R02328, EC 2.7.7.24). Catalysed by glucose-1-phosphate thymidylyltransferase: rfbA (HEC60_09825).
2. dTDP-glucose => dTDP-4-oxo-6-deoxy-D-glucose. dTDP-glucose <=> dTDP-4-oxo-6-deoxy-D-glucose + H2O (R06513, EC 4.2.1.46). Catalysed by dTDP-glucose 4,6-dehydratase: rfbB (HEC60_09870).
3. dTDP-4-oxo-6-deoxy-D-glucose <=> dTDP-4-dehydro-beta-L-rhamnose (R06514, EC 5.1.3.13). Catalysed by dTDP-4-dehydrorhamnose 3,5-epimerase: rfbC (HEC60_09845).
4. dTDP-4-dehydro-beta-L-rhamnose => dTDP-L-rhamnose. Reaction R02777. No gene is listed for this step.

## Compounds on the reference map, across all species
D-Glucose 1-phosphate; dTDP-4-dehydro-beta-L-rhamnose; dTDP-glucose; dTDP-6-deoxy-beta-L-talose; dTDP-L-rhamnose; dTDP-4-amino-4,6-dideoxy-D-glucose; dTDP-D-glucuronate; dTDP-3,4-dioxo-2,6-dideoxy-D-glucose; dTDP-D-fucose; dTDP-4-dimethylamino-4,6-dideoxy-5-C-methyl-D-allose; dTDP-4-oxo-5-C-methyl-L-rhamnose; dTDP-4-amino-4,6-dideoxy-5-C-methyl-D-allose; dTDP-4-oxo-6-deoxy-D-glucose; dTDP-3-oxo-6-deoxy-D-glucose; dTDP-3-oxo-4,6-dideoxy-D-glucose; dTDP-3-amino-3,4,6-trideoxy-D-glucose; dTDP-D-desosamine; dTDP-6-deoxy-D-allose; dTDP-3-methyl-4-oxo-2,6-dideoxy-L-allose; dTDP-L-mycarose; Maltol; dTDP-L-megosamine; dTDP-L-olivose; dTDP-L-oleandrose; dTDP-4-oxo-2,6-dideoxy-D-glucose; dTDP-3-amino-3,6-dideoxy-D-glucose; dTDP-4-oxo-6-deoxy-D-allose; dTDP-4-oxo-2,6-dideoxy-L-mannose; dTDP-4-oxo-2,6-dideoxy-D-allose; dTDP-D-mycaminose; dTDP-3-amino-2,3,6-trideoxy-4-keto-D-glucose; dTDP-5-dimethyl-L-lyxose; dTDP-3-oxo-2,6-dideoxy-D-glucose; dTDP-2,6-dideoxy-D-kanosamine; dTDP-D-angolosamine; dTDP-4-oxo-2,3,6-trideoxy-D-glucose; dTDP-4-amino-2,3,4,6-tetradeoxy-D-glucose; dTDP-D-forosamine; dTDP-3-methyl-4-oxo-2,6-dideoxy-D-glucose; dTDP-3-amino-3,6-dideoxy-alpha-D-galactopyranose; dTDP-3-dimethylamino-3,6-dideoxy-alpha-D-galactopyranose; dTDP-3-dehydro-6-deoxy-alpha-D-galactopyranose; dTDP-3-acetamido-3,6-dideoxy-alpha-D-galactopyranose; dTDP-alpha-D-fucofuranose; dTDP-3-O-methyl-4-oxo-2,6-dideoxy-L-mannose; dTDP-3-N,N-dimethylamino-2,3,6-trideoxy-4-keto-D-glucose; dTDP-3-N,N-dimethylamino-4-oxo-2,3,6-trideoxy-L-allose; dTDP-4-hydroxyamino-4,6-dideoxy-alpha-D-glucose; dTDP-4-deoxy-4-thio-alpha-D-digitoxose; dTDP-3-O-methyl-beta-L-rhamnose; dTDP-4-oxo-alpha-D-xylose; dTDP-4-oxo-2-deoxy-alpha-D-pentos-2-ene; dTDP-4-oxo-2-deoxy-beta-L-xylose; dTDP-4-amino-2,4-dideoxy-beta-L-xylose; dTDP-4-methylamino-2,4-dideoxy-beta-L-xylose; dTDP-4-ethylamino-3-O-methyl-2,4-dideoxy-L-threo-pentopyranose; dTDP-3-methyl-4-oxo-alpha-D-ribopyranose; dTDP-madurosamine

The pathway described above: Polyketide sugar unit biosynthesis - Yokenella regensburgei
KEGG pathway yre00523
Class: Metabolism > Metabolism of terpenoids and polyketides

## Related pathways
  Novobiocin biosynthesis; Amino sugar and nucleotide sugar metabolism; Streptomycin biosynthesis
